Organism: Mycolicibacterium anyangense. Proteins placed by automatic annotation (unreviewed entries).

Sub-pathway: (S)-ureidoglycolate from allantoate (aminidohydrolase route)
Step 1 of 1: allantoicase (EC 3.5.3.4). Genes: alc_1 (MANY_15670, A0A6N4W2U1), alc_2 (MANY_33720, A0A6N4WBA1)
  allantoate + H2O = (S)-ureidoglycolate + urea [RHEA:11016]

Pathway: (S)-allantoin degradation (nitrogen metabolism) in Mycolicibacterium anyangense.
